# Protein export - Helicobacter pylori 26695
KEGG pathway heo03060
Organism: Helicobacter pylori 26695 (Prokaryotes > Bacteria > Campylobacterota > Helicobacter)
Genes are placed on KEGG's reference pathway by orthology. The organism may not use every step.
Class: Genetic Information Processing > Folding, sorting and degradation

The protein export is the active transport of proteins from the cytoplasm to the exterior of the cell, or to the periplasmic compartment in Gram-negative bacteria. The sec dependent pathway is the general protein export system that transports newly synthesized proteins into or across the cell membrane. The translocation channel is formed from a conserved trimeric membrane protein complex, called the Sec61/SecY complex. The twin-arginine translocation (Tat) pathway is another protein transport system that transports folded proteins in bacteria, archaea, and chloroplasts. Many Tat systems comprise three functionally different membrane proteins, TatA, TatB, and TatC, but TatA and TatE seem to have overlapping functions, with TatA having by far the more important role.

## Genes
* secY (C694_06715): preprotein translocase subunit SecY [K03076]
* secE (C694_06230): preprotein translocase subunit SecE [K03073]
* secG (C694_06485): preprotein translocase subunit SecG [K03075]
* secD (C694_08030): preprotein translocase subunit SecD [K03072]
* secF (C694_08025): preprotein translocase subunit SecF [K03074]
* yajC (C694_08035): preprotein translocase subunit YajC [K03210]
* C694_07510: membrane protein insertase [K03217]
* C694_04030: preprotein translocase subunit SecA [K03070; EC 7.4.2.8]
* C694_05950: signal recognition particle protein [K03106; EC 3.6.5.4]
* C694_03925: signal recognition particle-docking protein FtsY [K03110]
* C694_01620: sec-independent protein translocase protein [K03116]
* C694_05480: sec-independent translocase [K03117]
* C694_05485: Sec-independent protein translocase TatC [K03118]
* C694_02970: signal peptidase I (lepB) [K03100; EC 3.4.21.89]
* lspA (C694_00360): lipoprotein signal peptidase [K03101; EC 3.4.23.36]
